Nitrate reduction (assimilation) in Sinorhizobium medicae WSM419

Class: Nitrogen metabolism. Proteins placed by automatic annotation (unreviewed entries).

Other members. Genes: Smed_4525 (A6UI45)
